Predicted complex FOXM1-IL23R-PDF
Organism: Homo sapiens
Complex Portal accession: CPX-11001

Components:
1. FOXM1 (Forkhead box protein M1, UniProt Q08050)
2. IL23R (Interleukin-23 receptor, UniProt Q5VWK5)
3. PDF (Peptide deformylase, mitochondrial, UniProt Q9HBH1)

hu.MAP: huMAP3_05631.1
Evidence: machine learning method evidence used in automatic assertion (ECO:0008004)